Organism: Oryza rufipogon

Inferred computationally, by protein orthology, from the curated rice pathway; names of forms and residue numbers follow that pathway's proteins.

Steps (the source gives no order; links and order are inferred where one step's product is used by another):

Reaction 1: Physical interaction of GPA3 with VPS9A
Reaction: ORUFI03G41860 [trans-Golgi network membrane] + ORUFI03G11810 [cytosol] => GPA3-VPS9a complex [trans-Golgi network membrane]
Where:
  GPA3-VPS9a complex = complex of ORUFI03G41860, ORUFI03G11810
Leads to: step 2, step 3

Reaction 2: Conversion of Rab5a:GDP into Rab5a:GTP
Reaction: Rab5a:GDP [Golgi-associated vesicle] + GTP [cytosol] => Rab5a:GTP [Golgi-associated vesicle] + GDP [cytosol]
Activators (+): GPA3-VPS9a complex [trans-Golgi network membrane]
Where:
  Rab5a:GDP = complex of ORUFI12G21990, GDP
  Rab5a:GTP = complex of ORUFI12G21990, GTP
Leads to: step 3

Reaction 3: Physical interaction of GPA3 with Rab5a via VPS9a
Reaction: GPA3-VPS9a complex [trans-Golgi network membrane] + Rab5a:GTP [Golgi-associated vesicle] => GPA3-VPS9a-Rab5a:GTP [Golgi-associated vesicle]
Where:
  GPA3-VPS9a-Rab5a:GTP = complex of GPA3-VPS9a complex, Rab5a:GTP

Reaction 4: Synthesis of highly branched alpha-glucan
Reaction: a 1,4-alpha-D-glucan => a 1,4-alpha-D-glucan
Compartment: plastid stroma
Catalysed by: BE, 1,4-alpha-glucan branching enzyme activity (EC 2.4.1.18)
Where:
  a 1,4-alpha-D-glucan = (1->4)-alpha-D-glucan
  BE = any of ORUFI06G29940, ORUFI02G19870
Leads to: step 7, step 5

Reaction 5: Synthesis of amylose
Reaction: ADP-alpha-D-glucose + a 1,4-alpha-D-glucan => ADP + amylose
Compartment: plastid stroma
Catalysed by: ORUFI06G02030, alpha-1,4-glucan glucosyltransferase (NDP-glucose donor) activity (EC 2.4.1.242)
Where:
  ADP-alpha-D-glucose = ADP alpha-D-glucoside
Leads to: step 6

Reaction 6: Conversion of amylose to amylopectin
Reaction: amylose => amylopectin
Compartment: plastid stroma

Reaction 7: Synthesis of amylopectin
Reaction: a 1,4-alpha-D-glucan => amylopectin
Compartment: plastid stroma
Catalysed by: DBE, isoamylase activity (EC 3.2.1.68)
Where:
  DBE = any of ORUFI08G23320, ORUFI04G02940

Genes (sub-pathways included) (33): ORUFI01G26560, ORUFI01G32260, ORUFI01G41120, ORUFI02G19870, ORUFI02G33990, ORUFI03G11810, ORUFI03G26320, ORUFI03G33060, ORUFI03G34620, ORUFI03G41860, ORUFI04G02940, ORUFI04G27570, ORUFI05G16480, ORUFI05G25430, ORUFI05G29020, ORUFI06G02030, ORUFI06G04040, ORUFI06G08580, ORUFI06G15440, ORUFI06G15940, ORUFI06G29940, ORUFI07G08660, ORUFI07G11630, ORUFI07G12950, ORUFI07G17170, ORUFI08G05690, ORUFI08G05900, ORUFI08G13010, ORUFI08G23320, ORUFI09G05050, ORUFI10G04850, ORUFI10G11670, ORUFI12G21990

Pathway: Regulatory network of nutrient accumulation
Plant Reactome R-ORU-9626305

Parent pathway: Seed development
Contains the pathways:
- Starch biosynthesis